Organism: Bacteroides graminisolvens DSM 19988 = JCM 15093. Proteins placed by automatic annotation (unreviewed entries).

Member: nitrite reductase (cytochrome; ammonia-forming) (EC 1.7.2.2). Genes: nrfA (JCM15093_931, A0A069D0I1)
  6 Fe(III)-[cytochrome c] + NH4(+) + 2 H2O = 6 Fe(II)-[cytochrome c] + nitrite + 8 H(+) [RHEA:13089]

Pathway: nitrate reduction (assimilation) (nitrogen metabolism) in Bacteroides graminisolvens DSM 19988 = JCM 15093.
